One subsystem of AGORA2 Bacteroides uniformis ERR2230119, a genome-scale metabolic model of Bacteroides uniformis ERR2230119, version 2.01: 16 reactions and 14 genes.

reaction | equation | compartment | EC | gene rule | PMID
aconitase (half-reaction A, Citrate hydro-lyase) | Citrate <=> cis-Aconitate + Water | cytosol | 4.2.1.3 | ERR2230119.contigs.RAST.CDS.2720 and unknown gene | -
aconitase (half-reaction B, Isocitrate hydro-lyase) | cis-Aconitate + Water <=> Isocitrate | cytosol | 4.2.1.3 | ERR2230119.contigs.RAST.CDS.2720 and unknown gene | -
isocitrate dehydrogenase NAD | Isocitrate + Nicotinamide adenine dinucleotide <=> 2-Oxoglutarate + Carbon dioxide + Nicotinamide adenine dinucleotide - reduced | cytosol | 1.1.1.41 | - | -
isocitrate dehydrogenase (NADP) | Isocitrate + Nicotinamide adenine dinucleotide phosphate <=> 2-Oxoglutarate + Carbon dioxide + Nicotinamide adenine dinucleotide phosphate - reduced | cytosol | 1.1.1.42 | - | -
2-oxoglutarate synthase (rev) | Carbon dioxide + Reduced ferredoxin + Succinyl-CoA <=> 2-Oxoglutarate + Coenzyme A + Oxidized ferredoxin + proton | cytosol | 1.2.7.3 | (ERR2230119.contigs.RAST.CDS.1552 or ERR2230119.contigs.RAST.CDS.3969) or ERR2230119.contigs.RAST.CDS.1555 or (ERR2230119.contigs.RAST.CDS.1554 or ERR2230119.contigs.RAST.CDS.3968) or ERR2230119.contigs.RAST.CDS.1551 | -
Oxaloacetate synthase, reversible | Citrate + Coenzyme A + proton <=> Acetyl-CoA + Water + Oxaloacetate | cytosol | 2.3.3.1, 2.3.3.3, 4.1.3.7 | ERR2230119.contigs.RAST.CDS.2718 | -
Malate Dehydrogenase | L-malate + Nicotinamide adenine dinucleotide <=> proton + Nicotinamide adenine dinucleotide - reduced + Oxaloacetate | cytosol | 1.1.1.299, 1.1.1.37 | ERR2230119.contigs.RAST.CDS.4288 or ERR2230119.contigs.RAST.CDS.2832 | -
phosphoenolpyruvate carboxykinase | ATP + Oxaloacetate <=> ADP + Carbon dioxide + Phosphoenolpyruvate | cytosol | 4.1.1.49 | ERR2230119.contigs.RAST.CDS.3958 | -
succinate dehyrdogenase | Flavin adenine dinucleotide reduced + Ubiquinone-8 <=> Flavin adenine dinucleotide oxidized + Ubiquinol-8 | cytosol | 1.3.99.1 | ERR2230119.contigs.RAST.CDS.3885 and ERR2230119.contigs.RAST.CDS.3884 | -
fumarate reductase | Fumarate + Menaquinol 8 => Menaquinone 8 + Succinate | cytosol | 1.3.99.1 | ERR2230119.contigs.RAST.CDS.3885 or (ERR2230119.contigs.RAST.CDS.3884 and ERR2230119.contigs.RAST.CDS.3885) | -
succinate dehydrogenase | Flavin adenine dinucleotide oxidized + Succinate <=> Flavin adenine dinucleotide reduced + Fumarate | cytosol | 1.3.5.2 | unknown gene and ERR2230119.contigs.RAST.CDS.3885 and ERR2230119.contigs.RAST.CDS.3884 | -
fumarate reductase | 2-Demethylmenaquinol 8 + Fumarate => 2-Demethylmenaquinone 8 + Succinate | cytosol | 1.3.99.1 | ERR2230119.contigs.RAST.CDS.3885 or (ERR2230119.contigs.RAST.CDS.3885 and ERR2230119.contigs.RAST.CDS.3884) | -
succinate dehydrogenase (irreversible) | Ubiquinone-8 + Succinate => Fumarate + Ubiquinol-8 | cytosol | 1.3.5.2 | ERR2230119.contigs.RAST.CDS.3885 or (ERR2230119.contigs.RAST.CDS.3884 and ERR2230119.contigs.RAST.CDS.3885) | -
fumarate reductase | Fumarate + Ubiquinol-8 => Ubiquinone-8 + Succinate | cytosol | 1.3.99.1 | - | -
succinyl-CoA synthetase (ADP-forming) | ATP + Coenzyme A + Succinate <=> ADP + hydrogenphosphate + Succinyl-CoA | cytosol | 6.2.1.5 | - | -
Fumarase | Fumarate + Water <=> L-malate | cytosol | 4.2.1.2 | ERR2230119.contigs.RAST.CDS.369 | -

Subsystem: Citric acid cycle